D-glucarate degradation in Pseudomonas bharatica CSV86

Class: Carbohydrate acid metabolism. Proteins placed by automatic annotation (unreviewed entries).

Sub-pathway: 2,5-dioxopentanoate from D-glucarate
Step 1 of 2: glucarate dehydratase (EC 4.2.1.40). Genes: gudD (CSV86_012075, L1LZV8)
  D-glucarate = 5-dehydro-4-deoxy-D-glucarate + H2O [RHEA:14573]
Step 2 of 2: 5-dehydro-4-deoxyglucarate dehydratase (EC 4.2.1.41). Genes: kdgD (CSV86_028525, L1LW56)
  5-dehydro-4-deoxy-D-glucarate + H(+) = 2,5-dioxopentanoate + CO2 + H2O [RHEA:24608]
